Organism: Brevibacterium casei S18. Proteins placed by automatic annotation (unreviewed entries).

Sub-pathway: D-alanine from L-alanine
Step 1 of 1: alanine racemase (EC 5.1.1.1). Genes: C272_03885 (K9AMN9)
  L-alanine = D-alanine [RHEA:20249]

Pathway: D-alanine biosynthesis (amino-acid biosynthesis) in Brevibacterium casei S18.
